Pathway: Cysteine and methionine metabolism - Myxococcus landrumensis
KEGG pathway mlan00270
Organism: Myxococcus landrumensis (Prokaryotes > Bacteria > Myxococcota > Myxococcus)
The steps and any description are KEGG's general ones. This genome's genes are matched to them by orthology.
Only part of this genome's gene assignments is listed here.
Class: Metabolism > Amino acid metabolism

Cysteine and methionine are sulfur-containing amino acids. Cysteine is synthesized from serine through different pathways in different organism groups. In bacteria and plants, cysteine is converted from serine (via acetylserine) by transfer of hydrogen sulfide. In animals, methionine-derived homocysteine is used as sulfur source and its condensation product with serine (cystathionine) is converted to cysteine. Cysteine is metabolized to pyruvate in multiple routes. Methionine is an essential amino acid, which animals cannot synthesize. In bacteria and plants, methionine is synthesized from aspartate. S-Adenosylmethionine (SAM), synthesized from methionine and ATP, is a methyl group donor in many important transfer reactions including DNA methylation for regulation of gene expression. SAM may also be used to regenerate methionine in the methionine salvage pathway.

## Reactions
S-Adenosyl-L-methionine => S-Adenosylmethioninamine. S-Adenosyl-L-methionine + H+ <=> S-Adenosylmethioninamine + CO2 (R00178, EC 4.1.1.50). Catalysed by S-adenosylmethionine decarboxylase: speD (JY572_20400).
5'-Methylthioadenosine => S-Methyl-5-thio-D-ribose 1-phosphate. 5'-Methylthioadenosine + Orthophosphate <=> Adenine + S-Methyl-5-thio-D-ribose 1-phosphate (R01402, EC 2.4.2.28). Catalysed by purine-nucleoside/S-methyl-5'-thioadenosine phosphorylase / adenosine deaminase: pgeF (JY572_09365).
S-Methyl-5-thio-D-ribose 1-phosphate <=> S-Methyl-5-thio-D-ribulose 1-phosphate (R04420, EC 5.3.1.23). Catalysed by methylthioribose-1-phosphate isomerase: mtnA (JY572_32285).
L-Aspartate => 4-Phospho-L-aspartate. ATP + L-Aspartate <=> ADP + 4-Phospho-L-aspartate (R00480, EC 2.7.2.4). Catalysed by bifunctional aspartokinase / homoserine dehydrogenase 1: thrA (JY572_13245), thrA (JY572_21395).
L-Aspartate 4-semialdehyde <=> L-Homoserine. L-Homoserine + NAD+ <=> L-Aspartate 4-semialdehyde + NADH + H+ (R01773, EC 1.1.1.3). Catalysed by bifunctional aspartokinase / homoserine dehydrogenase 1: thrA.
L-Aspartate 4-semialdehyde <=> L-Homoserine. L-Homoserine + NADP+ <=> L-Aspartate 4-semialdehyde + NADPH + H+ (R01775, EC 1.1.1.3). Catalysed by bifunctional aspartokinase / homoserine dehydrogenase 1: thrA.
L-Homocysteine => L-Methionine. 5-Methyltetrahydrofolate + L-Homocysteine <=> Tetrahydrofolate + L-Methionine (R00946, EC 2.1.1.13). Catalysed by 5-methyltetrahydrofolate--homocysteine methyltransferase: metH (JY572_15415).
S-Adenosyl-L-methionine => S-Adenosyl-L-homocysteine. S-Adenosyl-L-methionine + DNA cytosine <=> S-Adenosyl-L-homocysteine + 5-Methylcytosine in DNA (R04858, EC 2.1.1.37). Catalysed by DNA (cytosine-5)-methyltransferase 1: JY572_37185.
L-Serine <=> O-Acetyl-L-serine. L-Serine + Acetyl-CoA <=> O-Acetyl-L-serine + CoA (R00586, EC 2.3.1.30). Catalysed by serine O-acetyltransferase: JY572_17925, JY572_26950, JY572_35040.
3-Sulfino-L-alanine <=> L-Alanine + Sulfur dioxide (R00863, EC 4.1.1.12). Catalysed by aspartate 4-decarboxylase: aspD (JY572_05255).
O-Phospho-L-serine <=> 3-Phosphonooxypyruvate. O-Phospho-L-serine + 2-Oxoglutarate <=> 3-Phosphonooxypyruvate + L-Glutamate (R04173, EC 2.6.1.52). Catalysed by phosphoserine aminotransferase: serC (JY572_40080).
3-Phosphonooxypyruvate <=> 3-Phospho-D-glycerate. 3-Phospho-D-glycerate + NAD+ <=> 3-Phosphonooxypyruvate + NADH + H+ (R01513, EC 1.1.1.95). Catalysed by D-3-phosphoglycerate dehydrogenase / 2-oxoglutarate reductase: serA (JY572_32410).
(2R)-3-Sulfolactate <=> 3-Sulfopyruvate. (2R)-3-Sulfolactate + NAD+ <=> 3-Sulfopyruvate + NADH + H+ (R07136, EC 1.1.1.37). Catalysed by malate dehydrogenase: mdh (JY572_04620).

## Modules complete in this genome
Cysteine biosynthesis, serine => cysteine (M00021)
